One subsystem of 16bestgem Nannochloropsis gaditana, a genome-scale metabolic model of Microchloropsis gaditana: 7 reactions and 35 genes.

reaction | equation | compartment | EC | gene rule | PMID
enolase | 2-phospho-D-glycerate <-> phosphoenolpyruvate + H2O | cytosol | - | (Naga_100009g67) or (Naga_100022g39) or (Naga_100017g85) | -
pyruvate kinase | H+ + phosphoenolpyruvate + ADP -> pyruvate + ATP | cytosol | - | (Naga_100072g23) or (Naga_100200g7) or (Naga_100197g3) or (Naga_100069g7) or (Naga_100035g36 and Naga_100200g7) or (Naga_100029g9) or (Naga_100035g36) | -
phosphoglycerate mutase | 2-phospho-D-glycerate <-> 3-phospho-D-glycerate | cytosol | - | (Naga_100069g1) or (Naga_100172g4) or (Naga_100011g26) or (Naga_100025g22) or (Naga_102489g1) or (Naga_100058g4) or (Naga_100050g24) | -
fructose-bisphosphate aldolase | β-D-fructofuranose 1,6-bisphosphate <-> D-glyceraldehyde 3-phosphate + glycerone phosphate | cytosol | - | (Naga_100154g7 and Naga_100119g3 and Naga_100049g16) or (Naga_100223g4) or (Naga_100052g15) or (Naga_100029g33) or (Naga_100241g5) or (Naga_100154g7) or (Naga_100002g41) or (Naga_100119g3 and Naga_100049g16) or (Naga_100008g57) or (Naga_100119g3) or (Naga_100049g16) or (Naga_100060g22) | -
triosephosphate isomerase | D-glyceraldehyde 3-phosphate <-> glycerone phosphate | cytosol | - | (Naga_100001g84) or (Naga_100257g1) or (Naga_100011g1 and Naga_103287g1) or (Naga_100064g4) | -
glucose-6-phosphate isomerase | α-D-glucose 6-phosphate <-> β-D-fructofuranose 6-phosphate | cytosol | - | (Naga_100003g157) or (Naga_100305g6) or (Naga_100003g157 and Naga_100305g6) | -
ADP:D-glucose 6-phosphotransferase | D-glucopyranose + ADP -> D-glucopyranose 6-phosphate + AMP + H+ | cytosol | - | (Naga_100046g34) or (Naga_100011g47) | -

Genes: Naga_100009g67, Naga_100022g39, Naga_100017g85, Naga_100069g1, Naga_100172g4, Naga_100011g26, Naga_100025g22, Naga_102489g1, Naga_100058g4, Naga_100050g24, Naga_100154g7, Naga_100119g3, Naga_100049g16, Naga_100223g4, Naga_100052g15, Naga_100029g33, Naga_100241g5, Naga_100002g41, Naga_100008g57, Naga_100060g22, Naga_100072g23, Naga_100200g7, Naga_100197g3, Naga_100069g7, Naga_100035g36, Naga_100029g9, Naga_100003g157, Naga_100305g6, Naga_100046g34, Naga_100011g47, Naga_100001g84, Naga_100257g1, Naga_100011g1, Naga_103287g1, Naga_100064g4

Subsystem: glycolysis V (Pyrococcus)